Tetrahydrofolylpolyglutamate biosynthesis in Brassica rapa

Class: Cofactor biosynthesis. Proteins placed by automatic annotation (unreviewed entries).

Member: tetrahydrofolate synthase (EC 6.3.2.17). Genes: Bra009156 (M4CY59), Bra028746 (M4EIY1), BRAPAZ1V2_A03P02480.2 (A0A8D9DK75), BRAPAZ1V2_A09P61150.2 (A0A8D9G1J1), BRAPAZ1V2_A02P02080.2 (A0A8D9H1Y6), BRAPAZ1V2_A10P31410.2 (A0A8D9I5A9)
  (6S)-5,6,7,8-tetrahydrofolyl-(gamma-L-Glu)(n) + L-glutamate + ATP = (6S)-5,6,7,8-tetrahydrofolyl-(gamma-L-Glu)(n+1) + ADP + phosphate + H(+) [RHEA:10580]
